AGORA2 Barnesiella viscericola DSM 18177: Ubiquinone and other terpenoid-quinone biosynthesis
Organism: Barnesiella viscericola DSM 18177
18 reactions and 4 genes.

reaction | equation | compartment | EC | gene rule | PMID
CHRPL: Chorismate pyruvate lyase | chorismate -> 4-hydroxybenzoate + Pyruvate | cytosol | 4.1.3.40 | - | -
HBZOPT: Hydroxybenzoate octaprenyltransferase | 4-hydroxybenzoate + all-trans-Octaprenyl diphosphate -> 3-Octaprenyl-4-hydroxybenzoate + Diphosphate | cytosol | 2.5.1.39 | - | -
OPHBDC: Octaprenyl-hydroxybenzoate decarboxylase | 3-Octaprenyl-4-hydroxybenzoate + H+ -> 2-Octaprenylphenol + CO2 | cytosol | 4.1.1.- | - | -
OPHHX3: 2-Octaprenylphenol hydroxylase (anaerobic) | 2-Octaprenylphenol + 2 ATP + 3 H2O + NAD+ -> 2-Octaprenyl-6-hydroxyphenol + 2 ADP + 3 H+ + NADH + 2 phosphate | cytosol | - | - | -
OHPHM: 2-octaprenyl-6-hydroxyphenol methylase | 2-Octaprenyl-6-hydroxyphenol + S-Adenosyl-L-methionine -> 2-Octaprenyl-6-methoxyphenol + S-Adenosyl-L-homocysteine + H+ | cytosol | 2.1.1.222, 2.1.1.64 | - | -
OMPHHX3: 2-octaprenyl-6-methoxyphenol hydroxylase (anaerobic) | 2-Octaprenyl-6-methoxyphenol + 2 ATP + 3 H2O + NAD+ -> 2-Octaprenyl-6-methoxy-1,4-benzoquinol + 2 ADP + 3 H+ + NADH + 2 phosphate | cytosol | 1.14.13.- | - | -
OMBZLM: 2-Octaprenyl-6-methoxy-benzoquinol methylase | 2-Octaprenyl-6-methoxy-1,4-benzoquinol + S-Adenosyl-L-methionine -> 2-Octaprenyl-3-methyl-6-methoxy- 1,4-benzoquinol + S-Adenosyl-L-homocysteine + H+ | cytosol | 2.1.1.201 | - | -
OMMBLHX3: 2-Octaprenyl-3-methyl-6-methoxy-1,4-benzoquinol hydroxylase (anaerobic) | 2-Octaprenyl-3-methyl-6-methoxy- 1,4-benzoquinol + 2 ATP + 3 H2O + NAD+ -> 2-Octaprenyl-3-methyl-5-hydroxy-6-methoxy-1,4-benzoquinol + 2 ADP + 3 H+ + NADH + 2 phosphate | cytosol | 1.14.13.- | - | -
DMQMT: 3-Dimethylubiquinonol 3-methyltransferase | 2-Octaprenyl-3-methyl-5-hydroxy-6-methoxy-1,4-benzoquinol + S-Adenosyl-L-methionine -> S-Adenosyl-L-homocysteine + H+ + Ubiquinol-8 | cytosol | 2.1.1.64 | - | -
AMMQT7rev: S-adenosylmethione:2-demthylmenaquinone methyltransferase (menaquinone 7), reversed | S-Adenosyl-L-homocysteine + H+ + Menaquinone 7 -> 2-Demethylmenaquinone 7 + S-Adenosyl-L-methionine | cytosol | 2.1.1.163 | - | -
DHNAOT7: 1,4-dihydroxy-2-naphthoate polyprenyltransferase | 2-Demethylmenaquinone 7 + CO2 + NADH + Diphosphate -> 1,4-Dihydroxy-2-naphthoate + all-trans-Heptaprenyl diphosphate + NAD+ | cytosol | 2.5.1.74 | - | -
DHNAOT4: 1,4-dihydroxy-2-naphthoate octaprenyltransferase | 1,4-Dihydroxy-2-naphthoate + H+ + all-trans-Octaprenyl diphosphate -> 2-Demethylmenaquinol 8 + CO2 + Diphosphate | cytosol | 2.5.1.74 | - | -
AMMQLT8: S-adenosylmethione:2-demthylmenaquinole methyltransferase (menaquinone 8) | 2-Demethylmenaquinol 8 + S-Adenosyl-L-methionine -> S-Adenosyl-L-homocysteine + H+ + Menaquinol 8 | cytosol | 2.1.1.163 | - | -
SEPHCHS: 2-succinyl-5-enolpyruvyl-6-hydroxy-3-cyclohexene-1-carboxylic-acid synthase | 2-Oxoglutarate + H+ + Isochorismate -> 2-Succinyl-5-enolpyruvyl-6-hydroxy-3-cyclohexene-1-carboxylate + CO2 | cytosol | 2.2.1.9 | menD [BARVI_RS12440] | -
SUCBZS: O-succinylbenzoate-CoA synthase | 2-Succinyl-6-hydroxy-2,4-cyclohexadiene-1-carboxylate -> H2O + o-Succinylbenzoate | cytosol | 4.2.1.- | BARVI_RS12450 | -
SUCBZL: o-succinylbenzoate-CoA ligase | ATP + CoA + o-Succinylbenzoate -> AMP + Diphosphate + O-Succinylbenzoyl-CoA | cytosol | 6.2.1.26 | BARVI_RS12455 | -
DHNAS: 1,4-dihydroxy-2-naphthoyl-CoA synthase | H+ + O-Succinylbenzoyl-CoA -> 1,4-Dihydroxy-2-naphthoyl-CoA + H2O | cytosol | - | menB [BARVI_RS12445] | -
NPHS: naphthoate synthase | O-Succinylbenzoyl-CoA -> CoA + 1,4-Dihydroxy-2-naphthoate | cytosol | 4.1.3.36 | menB [BARVI_RS12445] | -

Genes: menB, menD, BARVI_RS12455, BARVI_RS12450